Menaquinone biosynthesis in Porphyromonas asaccharolytica DSM 20707

Class: Quinol/quinone metabolism. Proteins placed by automatic annotation (unreviewed entries).

Sub-pathway: menaquinol from 1,4-dihydroxy-2-naphthoate
Step 1 of 2: 1,4-dihydroxy-2-naphthoate polyprenyltransferase (EC 2.5.1.74). Genes: menA (Poras_0984, F4KKK2)
  an all-trans-polyprenyl diphosphate + 1,4-dihydroxy-2-naphthoate + H(+) = a 2-demethylmenaquinol + CO2 + diphosphate [RHEA:26478]
Step 2 of 2: demethylmenaquinone methyltransferase (EC 2.1.1.163). Genes: menG (Poras_0177, F4KLM4)
  a 2-demethylmenaquinol + S-adenosyl-L-methionine = a menaquinol + S-adenosyl-L-homocysteine + H(+) [RHEA:42640]

Not placed at a step:
Member: 2-succinyl-5-enolpyruvyl-6-hydroxy-3-cyclohexene-1-carboxylic-acid synthase (EC 2.2.1.9). Genes: menD (Poras_0928, F4KKE6)
  isochorismate + 2-oxoglutarate + H(+) = 5-enolpyruvoyl-6-hydroxy-2-succinyl-cyclohex-3-ene-1-carboxylate + CO2 [RHEA:25593]
Member: 1,4-dihydroxy-2-naphthoyl-CoA synthase (EC 4.1.3.36). Genes: menB (Poras_0927, F4KKE5)
  2-succinylbenzoyl-CoA + H(+) = 1,4-dihydroxy-2-naphthoyl-CoA + H2O [RHEA:26562]
